# External stimuli response > light > UV-A/blue light > cryptochrome-mediated photoperception > cryptochrome-signalling inhibitor (BIC)

Organism: Magnolia biondii
Source: MapMan bin assignment (PLAZA 5.0)

Genes assigned to this bin (1):
- MBI17_g08360_MAGBIO

Identifier: 26.1.2.1.3
Parent bin: External stimuli response > light > UV-A/blue light > cryptochrome-mediated photoperception
